XMP biosynthesis via de novo pathway in Hyphomonas atlantica

Class: Purine metabolism. Proteins placed by automatic annotation (unreviewed entries).

Sub-pathway: XMP from IMP
Step 1 of 1: IMP dehydrogenase (EC 1.1.1.205). Genes: guaB (HY36_07385, A0A059DYR0)
  IMP + NAD(+) + H2O = XMP + NADH + H(+) [RHEA:11708]
